EMBL GEMs Endozoicomonas montiporae CL 33: Fatty Acid Degradation
Organism: Endozoicomonas montiporae CL 33
3 reactions and 4 genes.
The model file names no subsystems; reactions are grouped by the subsystem or pathway that their identifiers have in BiGG, VMH, KEGG or MetaCyc, so a group may be only a fragment of its pathway.

1. Acyl-CoA dehydrogenase (butanoyl-CoA) (ACOAD1), EC 1.3.99.2
   Crotonoyl-CoA + H+ + NADH -> Butanoyl-CoA + NAD+  (cytosol)
   Genes: WP_034872970.1 or WP_034874629.1

2. Acyl-CoA dehydrogenase (hexanoyl-CoA) (ACOAD2), EC 1.3.1.44
   H+ + Trans-Hex-2-enoyl-CoA + NADH -> Hexanoyl-CoA (n-C6:0CoA) + NAD+  (cytosol)
   Genes: WP_034872970.1

3. Fatty acid  CoA ligase  tetradecanoate (FACOAL140)
   ATP + CoA + Tetradecanoate (n-C14:0) -> AMP + Diphosphate + Tetradecanoyl-CoA (n-C14:0CoA)  (cytosol)
   Genes: WP_051789198.1 or WP_051789911.1